Hexose metabolism in Rhodobacter xanthinilyticus

Class: Carbohydrate metabolism. Proteins placed by automatic annotation (unreviewed entries).

Member: aldose 1-epimerase (EC 5.1.3.3). Genes: LPB142_05830 (A0A1D9MGJ3)
  alpha-D-glucose = beta-D-glucose [RHEA:10264]
